TCA cycle in Bisgaardia hudsonensis M327992

Genome GCF_013377195.1 (Gammaproteobacteria); 12 of 16 orthologous groups present.

- GltA, Citrate synthase (COG0372; EC 2.3.3.16): A6A11_RS06505 (WP_132022358.1, 430 aa)
  oxaloacetate + acetyl-CoA + H2O = citrate + CoA + H(+)
- AcnB, Aconitase B (COG1049; EC 4.2.1.3): A6A11_RS03380 (WP_132021983.1, 868 aa)
  citrate = D-threo-isocitrate
- Icd, Isocitrate dehydrogenase (COG0538; EC 1.1.1.42): A6A11_RS01195 (WP_132024020.1, 415 aa)
  D-threo-isocitrate + NADP(+) = 2-oxoglutarate + CO2 + NADPH
- LeuB, Isocitrate dehydrogenase (COG0473; EC 1.1.1.42): A6A11_RS02370 (WP_132021622.1, 358 aa)
  D-threo-isocitrate + NADP(+) = 2-oxoglutarate + CO2 + NADPH
- SucA, 2-oxoglutarate dehydrogenase complex, dehydrogenase (E1) component (COG0567; EC 1.2.4.2): A6A11_RS06500 (WP_132022361.1, 932 aa)
  N(6)-[(R)-lipoyl]-L-lysyl-[protein] + 2-oxoglutarate + H(+) = N(6)-[(R)-S(8)-succinyldihydrolipoyl]-L-lysyl-[protein] + CO2
- SucD, Succinyl-CoA synthetase, alpha subunit (COG0074; EC 6.2.1.5): A6A11_RS04460 (WP_132024903.1, 288 aa)
  succinate + ATP + CoA = succinyl-CoA + ADP + phosphate
- SucC, Succinyl-CoA synthetase, beta subunit (COG0045; EC 6.2.1.5): A6A11_RS04455 (WP_132024901.1, 388 aa)
  succinate + ATP + CoA = succinyl-CoA + ADP + phosphate
- SdhA, Succinate dehydrogenase, flavoprotein subunit (COG1053; EC 1.3.5.1): A6A11_RS03625 (WP_132022066.1, 599 aa)
  a quinone + succinate = fumarate + a quinol
- SdhB/FrdB, Succinate dehydrogenase, Fe-S protein subunit (COG0479; EC 1.3.5.1): A6A11_RS03630 (WP_132022068.1, 256 aa)
  a quinone + succinate = fumarate + a quinol
- FumC, Fumarase hydratase, class II (COG0114; EC 4.2.1.2): A6A11_RS04035 (WP_132022218.1, 464 aa)
  (S)-malate = fumarate + H2O
- Mdh, Malate dehydrogenase (COG0039; EC 1.1.1.37): A6A11_RS06410 (WP_132022404.1, 311 aa)
  (S)-malate + NAD(+) = oxaloacetate + NADH + H(+)
- AllD, Malate dehydrogenase (COG2055; EC 1.1.1.37): A6A11_RS09185 (WP_132025004.1, 332 aa)
  (S)-malate + NAD(+) = oxaloacetate + NADH + H(+)
Not found in this genome: AcnA (COG1048), IcdM (COG2838), TtdA (COG1951), FumA (COG1838)
